L-cysteine biosynthesis in Esox lucius

Class: Amino-acid biosynthesis. Proteins placed by automatic annotation (unreviewed entries).

Sub-pathway: L-cysteine from L-homocysteine and L-serine
Step 1 of 2: cystathionine beta-synthase (EC 4.2.1.22). Genes: ENSELUG00000011972.3 (A0A3P8ZYL2), ENSELUG00000019057.3 (A0A3P9ACT4)
  L-homocysteine + L-serine = L,L-cystathionine + H2O [RHEA:10112]
Step 2 of 2: cystathionine gamma-lyase (EC 4.4.1.1); homocysteine desulfhydrase (EC 4.4.1.2). Genes: ENSELUG00000023794.3 (A0A6Q2Y006)
  L,L-cystathionine + H2O = 2-oxobutanoate + L-cysteine + NH4(+) [RHEA:14005]
  L-homocysteine + H2O = 2-oxobutanoate + hydrogen sulfide + NH4(+) + H(+) [RHEA:14501]
  L-cysteine + H2O = hydrogen sulfide + pyruvate + NH4(+) + H(+) [RHEA:24931]
  L-homoserine = 2-oxobutanoate + NH4(+) [RHEA:24923]
  L-selenocystathionine + H2O = L-selenocysteine + 2-oxobutanoate + NH4(+) [RHEA:31151]
Step 2 of 2: cystathionine gamma-lyase (EC 4.4.1.1); homocysteine desulfhydrase (EC 4.4.1.2). Genes: ENSELUG00000023794.3 (A0A3P8Z8H9)
  L,L-cystathionine + H2O = 2-oxobutanoate + L-cysteine + NH4(+) [RHEA:14005]
  L-homoserine = 2-oxobutanoate + NH4(+) [RHEA:24923]
  L-homocysteine + H2O = 2-oxobutanoate + hydrogen sulfide + NH4(+) + H(+) [RHEA:14501]
  L-cysteine + H2O = hydrogen sulfide + pyruvate + NH4(+) + H(+) [RHEA:24931]
  L-selenocystathionine + H2O = L-selenocysteine + 2-oxobutanoate + NH4(+) [RHEA:31151]
Step 2 of 2: cystathionine gamma-lyase (EC 4.4.1.1); homocysteine desulfhydrase (EC 4.4.1.2). Genes: ENSELUG00000023794.3 (A0A6Q2Y6S8)
  L,L-cystathionine + H2O = 2-oxobutanoate + L-cysteine + NH4(+) [RHEA:14005]
  L-homoserine = 2-oxobutanoate + NH4(+) [RHEA:24923]
  L-cysteine + H2O = hydrogen sulfide + pyruvate + NH4(+) + H(+) [RHEA:24931]
  L-homocysteine + H2O = 2-oxobutanoate + hydrogen sulfide + NH4(+) + H(+) [RHEA:14501]
  L-selenocystathionine + H2O = L-selenocysteine + 2-oxobutanoate + NH4(+) [RHEA:31151]
Step 2 of 2: cystathionine gamma-lyase (EC 4.4.1.1); homocysteine desulfhydrase (EC 4.4.1.2). Genes: ENSELUG00000023794.3 (A0A3P8Z9H4)
  L,L-cystathionine + H2O = 2-oxobutanoate + L-cysteine + NH4(+) [RHEA:14005]
  L-cysteine + H2O = hydrogen sulfide + pyruvate + NH4(+) + H(+) [RHEA:24931]
  L-homocysteine + H2O = 2-oxobutanoate + hydrogen sulfide + NH4(+) + H(+) [RHEA:14501]
  L-homoserine = 2-oxobutanoate + NH4(+) [RHEA:24923]
  L-selenocystathionine + H2O = L-selenocysteine + 2-oxobutanoate + NH4(+) [RHEA:31151]
Step 2 of 2: cystathionine gamma-lyase (EC 4.4.1.1); homocysteine desulfhydrase (EC 4.4.1.2). Genes: ENSELUG00000023794.3 (A0A6Q2WTK2)
  L,L-cystathionine + H2O = 2-oxobutanoate + L-cysteine + NH4(+) [RHEA:14005]
  L-cysteine + H2O = hydrogen sulfide + pyruvate + NH4(+) + H(+) [RHEA:24931]
  L-homoserine = 2-oxobutanoate + NH4(+) [RHEA:24923]
  L-homocysteine + H2O = 2-oxobutanoate + hydrogen sulfide + NH4(+) + H(+) [RHEA:14501]
  L-selenocystathionine + H2O = L-selenocysteine + 2-oxobutanoate + NH4(+) [RHEA:31151]

Not placed at a step:
Other members. Genes: ENSELUG00000023794.3 (A0A6Q2X9Y2)
